Organism: Actinoplanes derwentensis. Proteins placed by automatic annotation (unreviewed entries).

Member: D-alanine--D-alanine ligase (EC 6.3.2.4). Genes: ddl (SAMN04489716_5884, A0A1H2CIL6), ddl (SAMN04489716_6757, A0A1H2CTE8), ddl (SAMN04489716_8006, A0A1H2D476)
  2 D-alanine + ATP = D-alanyl-D-alanine + ADP + phosphate + H(+) [RHEA:11224]
Member: UDP-N-acetylmuramate dehydrogenase (EC 1.3.1.98). Genes: murB (SAMN04489716_7416, A0A1H2CZT6)
  UDP-N-acetyl-alpha-D-muramate + NADP(+) = UDP-N-acetyl-3-O-(1-carboxyvinyl)-alpha-D-glucosamine + NADPH + H(+) [RHEA:12248]
Member: UDP-N-acetylglucosamine 1-carboxyvinyltransferase (EC 2.5.1.7). Genes: murA (SAMN04489716_5168, A0A1H2C234), murA (SAMN04489716_7902, A0A1H2D407)
  phosphoenolpyruvate + UDP-N-acetyl-alpha-D-glucosamine = UDP-N-acetyl-3-O-(1-carboxyvinyl)-alpha-D-glucosamine + phosphate [RHEA:18681]
Member: UDP-N-acetylmuramate--L-alanine ligase (EC 6.3.2.8). Genes: murC (SAMN04489716_5055, A0A1H2BZS6)
  UDP-N-acetyl-alpha-D-muramate + L-alanine + ATP = UDP-N-acetyl-alpha-D-muramoyl-L-alanine + ADP + phosphate + H(+) [RHEA:23372]
Member: UDP-N-acetylmuramoyl-L-alanyl-D-glutamate--2,6-diaminopimelate ligase (EC 6.3.2.13). Genes: murE (SAMN04489716_5061, A0A1H2BZK4)
  UDP-N-acetyl-alpha-D-muramoyl-L-alanyl-D-glutamate + meso-2,6-diaminopimelate + ATP = UDP-N-acetyl-alpha-D-muramoyl-L-alanyl-gamma-D-glutamyl-meso-2,6-diaminopimelate + ADP + phosphate + H(+) [RHEA:23676]
Member: UDP-N-acetylmuramoyl-tripeptide--D-alanyl-D-alanine ligase (EC 6.3.2.10). Genes: murF (SAMN04489716_5060, A0A1H2BZ52)
  D-alanyl-D-alanine + UDP-N-acetyl-alpha-D-muramoyl-L-alanyl-gamma-D-glutamyl-meso-2,6-diaminopimelate + ATP = UDP-N-acetyl-alpha-D-muramoyl-L-alanyl-gamma-D-glutamyl-meso-2,6-diaminopimeloyl-D-alanyl-D-alanine + ADP + phosphate + H(+) [RHEA:28374]
Member: phospho-N-acetylmuramoyl-pentapeptide-transferase (EC 2.7.8.13). Genes: mraY (SAMN04489716_5059, A0A1H2BZZ5)
  UDP-N-acetyl-alpha-D-muramoyl-L-alanyl-gamma-D-glutamyl-meso-2,6-diaminopimeloyl-D-alanyl-D-alanine + di-trans,octa-cis-undecaprenyl phosphate = di-trans,octa-cis-undecaprenyl diphospho-N-acetyl-alpha-D-muramoyl-L-alanyl-D-glutamyl-meso-2,6-diaminopimeloyl-D-alanyl-D-alanine + UMP [RHEA:28386]
Member: undecaprenyldiphospho-muramoylpentapeptide beta-N-acetylglucosaminyltransferase (EC 2.4.1.227). Genes: murG (SAMN04489716_5056, A0A1H2BZF7), murG (SAMN04489716_5879, A0A1H2CII3)
  di-trans,octa-cis-undecaprenyl diphospho-N-acetyl-alpha-D-muramoyl-L-alanyl-D-glutamyl-meso-2,6-diaminopimeloyl-D-alanyl-D-alanine + UDP-N-acetyl-alpha-D-glucosamine = di-trans,octa-cis-undecaprenyl diphospho-[N-acetyl-alpha-D-glucosaminyl-(1->4)]-N-acetyl-alpha-D-muramoyl-L-alanyl-D-glutamyl-meso-2,6-diaminopimeloyl-D-alanyl-D-alanine + UDP + H(+) [RHEA:31227]
Member: lipid II isoglutaminyl synthase (glutamine-hydrolyzing) (EC 6.3.5.13); glutaminase (EC 3.5.1.2). Genes: gatD (SAMN04489716_5068, A0A1H2BZD3)
  beta-D-GlcNAc-(1->4)-Mur2Ac(oyl-L-Ala-gamma-D-Glu-L-Lys-D-Ala-D-Ala)-di-trans,octa-cis-undecaprenyl diphosphate + L-glutamine + ATP + H2O = beta-D-GlcNAc-(1->4)-Mur2Ac(oyl-L-Ala-D-isoglutaminyl-L-Lys-D-Ala-D-Ala)-di-trans,octa-cis-undecaprenyl diphosphate + L-glutamate + ADP + phosphate + H(+) [RHEA:57928]
  L-glutamine + H2O = L-glutamate + NH4(+) [RHEA:15889]
Member: lipid II isoglutaminyl synthase (glutamine-hydrolyzing) (EC 6.3.5.13). Genes: murT (SAMN04489716_5067, A0A1H2BZK7)
  beta-D-GlcNAc-(1->4)-Mur2Ac(oyl-L-Ala-gamma-D-Glu-L-Lys-D-Ala-D-Ala)-di-trans,octa-cis-undecaprenyl diphosphate + L-glutamine + ATP + H2O = beta-D-GlcNAc-(1->4)-Mur2Ac(oyl-L-Ala-D-isoglutaminyl-L-Lys-D-Ala-D-Ala)-di-trans,octa-cis-undecaprenyl diphosphate + L-glutamate + ADP + phosphate + H(+) [RHEA:57928]
  beta-D-GlcNAc-(1->4)-Mur2Ac(oyl-L-Ala-gamma-D-O-P-Glu-L-Lys-D-Ala-D-Ala)-di-trans,octa-cis-undecaprenyl diphosphate + NH4(+) = beta-D-GlcNAc-(1->4)-Mur2Ac(oyl-L-Ala-D-isoglutaminyl-L-Lys-D-Ala-D-Ala)-di-trans,octa-cis-undecaprenyl diphosphate + phosphate + H(+) [RHEA:57932]
  beta-D-GlcNAc-(1->4)-Mur2Ac(oyl-L-Ala-gamma-D-Glu-L-Lys-D-Ala-D-Ala)-di-trans,octa-cis-undecaprenyl diphosphate + ATP = beta-D-GlcNAc-(1->4)-Mur2Ac(oyl-L-Ala-gamma-D-O-P-Glu-L-Lys-D-Ala-D-Ala)-di-trans,octa-cis-undecaprenyl diphosphate + ADP [RHEA:59488]
Member: UDP-N-acetyl-alpha-D-muramoyl-L-alanyl-L-glutamate epimerase (EC 5.1.1.23). Genes: murL (SAMN04489716_4861, A0A1H2BSK3)
  UDP-N-acetyl-alpha-D-muramoyl-L-alanyl-L-glutamate + ATP + H2O = UDP-N-acetyl-alpha-D-muramoyl-L-alanyl-D-glutamate + AMP + diphosphate + H(+) [RHEA:58812]
Member: UDP-N-acetylmuramoyl-L-alanine--L-glutamate ligase (EC 6.3.2.53). Genes: murD2 (SAMN04489716_4860, A0A1H2BTM1)
  UDP-N-acetyl-alpha-D-muramoyl-L-alanine + L-glutamate + ATP = UDP-N-acetyl-alpha-D-muramoyl-L-alanyl-L-glutamate + ADP + phosphate + H(+) [RHEA:58816]
Other members. Genes: SAMN04489716_0312 (A0A1H1QI16), SAMN04489716_1184 (A0A1H1TMY5), SAMN04489716_3832 (A0A1H2AGV1), SAMN04489716_5734 (A0A1H2CFA7), SAMN04489716_5733 (A0A1H2CFE2), SAMN04489716_6531 (A0A1H2CRJ8)

Pathway: peptidoglycan biosynthesis (cell wall biogenesis) in Actinoplanes derwentensis.
